Pathway: ECM-receptor interaction - Frieseomelitta varia
KEGG pathway fvi04512
Organism: Frieseomelitta varia (Eukaryotes > Animals > Insects > Hymenoptera)
Projected from a reference pathway through KEGG orthologs, so not all of it need apply to this organism.
Class: Environmental Information Processing > Signaling molecules and interaction

The extracellular matrix (ECM) consists of a complex mixture of structural and functional macromolecules and serves an important role in tissue and organ morphogenesis and in the maintenance of cell and tissue structure and function. Specific interactions between cells and the ECM are mediated by transmembrane molecules, mainly integrins and perhaps also proteoglycans, CD36, or other cell-surface-associated components. These interactions lead to a direct or indirect control of cellular activities such as adhesion, migration, differentiation, proliferation, and apoptosis. In addition, integrins function as mechanoreceptors and provide a force-transmitting physical link between the ECM and the cytoskeleton. Integrins are a family of glycosylated, heterodimeric transmembrane adhesion receptors that consist of noncovalently bound alpha- and beta-subunits.

Interactions and regulation (reference wiring, genes placed by orthology):
* Key: -> activation, -| inhibition, => induced expression, =| repressed expression, --- binding, -+- dissociation, ..> indirect effect, -/- lost interaction, ... state change.
* Col4a1 group (Col4a1, 122537973 [COL2A], 122536205 [COL4A], 122536311 [COL9A]) -> mys/122536763 [ITGB1]
* LanB2 group (LanB2, LanB1, wb, LanA) -> mys/122536763 [ITGB1]
* Col4a1 group -> mys/122536763 [ITGB1]
* LanB2 group -> mys/122536763 [ITGB1]
* LanB2 group -> mys/122536763 [ITGB1]
* Tsp -> mys/122536763 [ITGB1]
* Col4a1 group -> mys/122536763 [ITGB1]
* Col4a1 group -> mys/122536763 [ITGB1]
* LanB2 group -> mys/122536763 [ITGB1]
* LanB2 group -> 122528600 [SV2] group (122528600 [SV2], 122537883 [SV2], 122530281 [SV2], 122533340 [SV2], 122534025 [SV2])
* Col4a1 group -> mys/122536763 [ITGB1]
* Col4a1 group -> mys/122536763 [ITGB1]
* LanB2 group -> mys/122536763 [ITGB1]
* LanB2 group -> 122538828 [DAG1]
* 122532625 [AGRN] -> 122538828 [DAG1]
* LanB2 group -> the complex of mew + mys/122536763 [ITGB1]

Genes:
* 122537973: collagen alpha-1(I) chain-like isoform X1 [K19719]
* Col4a1 (122536204): collagen alpha-1(IV) chain [K06237]
* 122536205: collagen alpha-1(IV) chain [K06237]
* 122536311: collagen alpha-3(IX) chain-like isoform X1 [K08131]
* wb (122528831): laminin subunit alpha-1 [K05637]
* LanA (122530153): laminin subunit alpha [K06240]
* LanB1 (122527752): laminin subunit beta-1 isoform X1 [K05636]
* LanB2 (122533464): laminin subunit gamma-1 isoform X1 [K05635]
* Tsp (122531989): cartilage oligomeric matrix protein [K04659]
* 122532625: agrin-like isoform X1 [K06254]
* 122538821: integrin alpha-5-like isoform X1 [K06483]
* 122535425: integrin alpha-4-like [K06483]
* mew (122532535): integrin alpha-PS1 isoform X1 [K06583]
* mys (122530206): integrin beta-PS [K05719]
* 122536763: integrin beta-PS-like [K05719]
* 122528600: synaptic vesicle glycoprotein 2B-like [K06258]
* 122537883: synaptic vesicle glycoprotein 2B [K06258]
* 122530281: synaptic vesicle glycoprotein 2B-like isoform X1 [K06258]
* 122533340: synaptic vesicle glycoprotein 2B-like [K06258]
* 122534025: synaptic vesicle glycoprotein 2A-like isoform X1 [K06258]
* 122538828: dystroglycan-like isoform X1 [K06265]
